MapMan bin: Solute transport > carrier-mediated transport > APC superfamily > AAAP family
Species: Physcomitrium patens
Database: MapMan bin assignment (PLAZA 5.0)
Identifier: 24.2.3.4
Parent bin: Solute transport > carrier-mediated transport > APC superfamily
Child terms with annotated genes: Solute transport > carrier-mediated transport > APC superfamily > AAAP family > amino acid transporter (AAP) (2); Solute transport > carrier-mediated transport > APC superfamily > AAAP family > amino acid transporter (LHT) (3); Solute transport > carrier-mediated transport > APC superfamily > AAAP family > proline transporter (ProT) (2); Solute transport > carrier-mediated transport > APC superfamily > AAAP family > amino acid transporter (ANT) (2); Solute transport > carrier-mediated transport > APC superfamily > AAAP family > auxin transporter (AUX/LAX) (8); Solute transport > carrier-mediated transport > APC superfamily > AAAP family > gamma-aminobutyric acid transporter (GAT) (4); Solute transport > carrier-mediated transport > APC superfamily > AAAP family > solute transporter (AAAP) (8)

Solute transport > carrier-mediated transport > APC superfamily > AAAP family > amino acid transporter (AAP) (2):
- LOC112290382 (amino acid permease 3)
- LOC112276468 (amino acid permease 3)

Solute transport > carrier-mediated transport > APC superfamily > AAAP family > amino acid transporter (LHT) (3):
LOC112290760, LOC112291605, LOC112283164

Solute transport > carrier-mediated transport > APC superfamily > AAAP family > proline transporter (ProT) (2):
LOC112286773 Pp3c21_14080

Solute transport > carrier-mediated transport > APC superfamily > AAAP family > amino acid transporter (ANT) (2):
- LOC112292551 (amino acid transporter ANT1)
- LOC112284094 (amino acid transporter AVT3B)

Solute transport > carrier-mediated transport > APC superfamily > AAAP family > auxin transporter (AUX/LAX) (8):
LOC112274869, LOC112279293, LOC112283739, LOC112286267, LOC112289353, LOC112292295, Pp3c19_12670, Pp3c9_3590

Solute transport > carrier-mediated transport > APC superfamily > AAAP family > gamma-aminobutyric acid transporter (GAT) (4):
- LOC112275536 (GABA transporter 1)
- LOC112280675 (GABA transporter 1)
- LOC112285296 (GABA transporter 1)
- LOC112288314 (GABA transporter 1)

Solute transport > carrier-mediated transport > APC superfamily > AAAP family > solute transporter (AAAP) (8):
- LOC112279614 (amino acid transporter AVT1J)
- LOC112286708 (amino acid transporter AVT1B)
- LOC112287355 (amino acid transporter AVT6E)
- LOC112287768 (amino acid transporter AVT1B)
- LOC112287960 (amino acid transporter AVT1J)
- LOC112295376 (amino acid transporter AVT6A)
- LOC112296084 (amino acid transporter AVT6A)
- Pp3c3_25190
